Cofactor and Prosthetic Group Biosynthesis in Maricaulis salignorans DSM 16077
Subsystem of EMBL GEMs Maricaulis salignorans DSM 16077, a genome-scale metabolic model of Maricaulis salignorans DSM 16077. It holds 118 reactions and 95 genes.
The model file names no subsystems; reactions are grouped by the subsystem or pathway that their identifiers have in BiGG, VMH, KEGG or MetaCyc, so a group may be only a fragment of its pathway.

1. 4-amino-4-deoxychorismate synthase (ADCS), EC 2.6.1.85
   Chorismate + L-Glutamine => 4-amino-4-deoxychorismate + L-Glutamate  (cytosol)
   Genes: WP_091766735.1 and WP_091766950.1

2. 4-aminobenzoate synthase (ADCL), EC 4.1.3.38
   4-amino-4-deoxychorismate => 4-Aminobenzoate + H+ + Pyruvate  (cytosol)
   Genes: WP_091770140.1

3. Dihydropteroate synthase (DHPS2), EC 2.5.1.15
   4-Aminobenzoate + 6-hydroxymethyl-dihydropterin pyrophosphate => Dihydropteroate + Diphosphate  (cytosol)
   Genes: WP_091770998.1

4. Dihydrofolate synthase (DHFS), EC 6.3.2.17
   ATP + Dihydropteroate + L-Glutamate => ADP + 7,8-Dihydrofolate + H+ + Phosphate  (cytosol)
   Genes: WP_091769988.1 or WP_091770998.1

5. Dihydrofolate reductase (DHFR), EC 1.5.1.3
   7,8-Dihydrofolate + H+ + Nicotinamide adenine dinucleotide phosphate - reduced <=> Nicotinamide adenine dinucleotide phosphate + 5,6,7,8-Tetrahydrofolate  (cytosol)
   Genes: WP_091769877.1

6. Gamma-glutamylcysteine synthetase (GLUCYS), EC 6.3.2.2
   ATP + L-Cysteine + L-Glutamate => ADP + Gamma-L-Glutamyl-L-cysteine + H+ + Phosphate  (cytosol)

7. Glutathione synthetase (GTHS), EC 6.3.2.3
   ATP + Gamma-L-Glutamyl-L-cysteine + Glycine => ADP + Reduced glutathione + H+ + Phosphate  (cytosol)
   Genes: WP_091769010.1

8. Formaldehyde glutathione ligase (spontaneous) (FALGTHLs), EC 4.4.1.22
   Formaldehyde + Reduced glutathione <=> Hydroxymethylglutathione  (cytosol)
   Genes: none (spontaneous)

9. Formaldehyde dehydrogenase (FALDH2), EC 1.1.1, 1.1.1.284
   Hydroxymethylglutathione + Nicotinamide adenine dinucleotide <=> S-Formylglutathione + H+ + Nicotinamide adenine dinucleotide - reduced  (cytosol)
   Genes: WP_091767178.1

10. S-Formylglutathione hydralase (SFGTHi), EC 3.1.2.12
   S-Formylglutathione + H2O => Formate + Reduced glutathione + H+  (cytosol)
   Genes: WP_091767193.1

11. Glutathione oxidoreductase (GTHOr), EC 1.8.1.7
   Oxidized glutathione + H+ + Nicotinamide adenine dinucleotide phosphate - reduced <=> 2 Reduced glutathione + Nicotinamide adenine dinucleotide phosphate  (cytosol)
   Genes: WP_091767799.1

12. Glutamyl-tRNA synthetase (GLUTRS), EC 6.1.1.24
   ATP + L-Glutamate + TRNA (Glu) => AMP + L-Glutamyl-tRNA(Glu) + Diphosphate  (cytosol)
   Genes: WP_091767773.1 or WP_091771335.1

13. Glutamyl-tRNA reductase (GLUTRR), EC 1.2.1.70
   L-Glutamyl-tRNA(Glu) + H+ + Nicotinamide adenine dinucleotide phosphate - reduced => L-Glutamate 1-semialdehyde + Nicotinamide adenine dinucleotide phosphate + TRNA (Glu)  (cytosol)

14. Glutamate-1-semialdehyde aminotransferase (G1SAT), EC 5.4.3.8
   L-Glutamate 1-semialdehyde <=> 5-Amino-4-oxopentanoate  (cytosol)

15. Porphobilinogen synthase (PPBNGS), EC 4.2.1.24
   2 5-Amino-4-oxopentanoate => H+ + 2 H2O + Porphobilinogen  (cytosol)
   Genes: WP_091767395.1

16. Hydroxymethylbilane synthase (HMBS), EC 4.3.1.8
   H2O + 4 Porphobilinogen => Hydroxymethylbilane + 4 Ammonium  (cytosol)
   Genes: WP_091770049.1

17. Uroporphyrinogen-III synthase (UPP3S), EC 4.2.1.75
   Hydroxymethylbilane => H2O + Uroporphyrinogen III  (cytosol)

18. Uroporphyrinogen methyltransferase (UPP3MT), EC 2.1.1.107
   2 S-Adenosyl-L-methionine + Uroporphyrinogen III => 2 S-Adenosyl-L-homocysteine + Dihydrosirohydrochlorin + H+  (cytosol)
   Genes: WP_091768604.1

19. Sirohydrochlorin dehydrogenase (NAD) (SHCHD2), EC 1.3.1.76
   Dihydrosirohydrochlorin + Nicotinamide adenine dinucleotide => H+ + Nicotinamide adenine dinucleotide - reduced + Sirohydrochlorin  (cytosol)
   Genes: WP_091768604.1

20. Sirohydrochlorin ferrochelatase (SHCHF), EC 4.99.1.4
   Fe2+ + Sirohydrochlorin => 3 H+ + Siroheme  (cytosol)
   Genes: WP_091768604.1

21. Uroporphyrinogen decarboxylase (uroporphyrinogen III) (UPPDC1), EC 4.1.1.37
   4 H+ + Uroporphyrinogen III => 4 CO2 + Coproporphyrinogen III  (cytosol)
   Genes: WP_091769050.1

22. Coproporphyrinogen oxidase (O2 required) (CPPPGO), EC 1.3.3.3
   Coproporphyrinogen III + 2 H+ + O2 => 2 CO2 + 2 H2O + Protoporphyrinogen IX  (cytosol)
   Genes: WP_091766867.1 or WP_091768996.1

23. Protoporphyrinogen oxidase (aerobic) (PPPGO), EC 1.3.3.4
   1.5 O2 + Protoporphyrinogen IX => 3 H2O + Protoporphyrin  (cytosol)
   Genes: WP_091768871.1

24. Ferrochelatase (FCLT), EC 4.99.1.1
   Fe2+ + Protoporphyrin => 2 H+ + Protoheme  (cytosol)
   Genes: WP_091768876.1

25. Heme O synthase (HEMEOS), EC 2.5.1.-
   Farnesyl diphosphate + H2O + Protoheme => Heme O + Diphosphate  (cytosol)
   Genes: WP_091769113.1

26. Oxygen Independent coproporphyrinogen-III oxidase (CPPPGO2), EC 1.3.99.22
   2 S-Adenosyl-L-methionine + Coproporphyrinogen III => 2 CO2 + 2 5'-Deoxyadenosine + 2 L-Methionine + Protoporphyrinogen IX  (cytosol)
   Genes: WP_091765085.1 or WP_091768996.1

27. 5'-deoxyadenosine nuclosidase (5DOAN)
   5'-Deoxyadenosine + H2O => 5'-deoxyribose + Adenine  (cytosol)

28. O-Phospho-4-hydroxy-L-threonine:2-oxoglutarate aminotransferase (OHPBAT), EC 2.6.1.52
   L-Glutamate + 2-Oxo-3-hydroxy-4-phosphobutanoate <=> 2-Oxoglutarate + O-Phospho-4-hydroxy-L-threonine  (cytosol)

29. 4-Hydroxy-L-threonine synthase (4HTHRS), EC 4.2.3.1
   H2O + O-Phospho-4-hydroxy-L-threonine => 4-Hydroxy-L-threonine + Phosphate  (cytosol)
   Genes: WP_091771492.1

30. 4-amino-2-methyl-5-phosphomethylpyrimidine synthetase (AMPMS)
   5-amino-1-(5-phospho-D-ribosyl)imidazole + H2O => 4-Amino-2-methyl-5-phosphomethylpyrimidine + 2 Formate + 4 H+  (cytosol)
   Genes: WP_091769552.1

31. Phosphomethylpyrimidine kinase (PMPK), EC 2.7.4.7
   4-Amino-2-methyl-5-phosphomethylpyrimidine + ATP => 2-Methyl-4-amino-5-hydroxymethylpyrimidine diphosphate + ADP  (cytosol)
   Genes: WP_091769508.1

32. Thiamine-phosphate diphosphorylase (TMPPP), EC 2.5.1.3
   2-Methyl-4-amino-5-hydroxymethylpyrimidine diphosphate + 4-Methyl-5-(2-phosphoethyl)-thiazole + H+ => Diphosphate + Thiamin monophosphate  (cytosol)
   Genes: WP_091769508.1

33. Thiamine-phosphate kinase (TMPK), EC 2.7.4.16
   ATP + Thiamin monophosphate => ADP + Thiamine diphosphate  (cytosol)
   Genes: WP_091767347.1

34. 4-amino-2-methyl-5-phosphomethylpyrimidine synthetase (AMPMS2)
   5-amino-1-(5-phospho-D-ribosyl)imidazole + H2O + Nicotinamide adenine dinucleotide => 4-Amino-2-methyl-5-phosphomethylpyrimidine + 2 Formate + 3 H+ + Nicotinamide adenine dinucleotide - reduced  (cytosol)
   Genes: WP_091769552.1

35. Aspartate 1-decarboxylase (ASP1DC), EC 4.1.1.15
   L-Aspartate + H+ => Beta-Alanine + CO2  (cytosol)
   Genes: WP_091769364.1 or WP_091771760.1

36. Pantothenate synthase (PANTS), EC 6.3.2.1
   Beta-Alanine + ATP + (R)-Pantoate => AMP + H+ + (R)-Pantothenate + Diphosphate  (cytosol)
   Genes: WP_091771635.1

37. Pantothenate kinase (PNTK), EC 2.7.1.33
   ATP + (R)-Pantothenate => D-4'-Phosphopantothenate + ADP + H+  (cytosol)
   Genes: WP_091770057.1 or WP_091771293.1

38. Phosphopantothenate-cysteine ligase (PPNCL2), EC 6.3.2.5
   D-4'-Phosphopantothenate + CTP + L-Cysteine => N-((R)-4-Phosphopantothenoyl)-L-cysteine + CMP + H+ + Diphosphate  (cytosol)

39. Phosphopantothenoylcysteine decarboxylase (PPCDC), EC 4.1.1.36
   N-((R)-4-Phosphopantothenoyl)-L-cysteine + H+ => CO2 + Pantetheine 4'-phosphate  (cytosol)

40. Pantetheine-phosphate adenylyltransferase (PTPATi), EC 2.7.7.3
   ATP + H+ + Pantetheine 4'-phosphate => Dephospho-CoA + Diphosphate  (cytosol)
   Genes: WP_091768132.1

41. Dephospho-CoA kinase (DPCOAK), EC 2.7.1.24
   ATP + Dephospho-CoA => ADP + Coenzyme A + H+  (cytosol)
   Genes: WP_091768887.1 or WP_091770235.1

42. L-aspartate oxidase (ASPO3)
   L-Aspartate + Ubiquinone-8 => H+ + Iminoaspartate + Ubiquinol-8  (cytosol)
   Genes: WP_091766050.1

43. Quinolinate synthase (QULNS), EC 2.5.1.72
   Dihydroxyacetone phosphate + Iminoaspartate => 2 H2O + Phosphate + Quinolinate  (cytosol)
   Genes: WP_091766849.1

44. Nicotinate-nucleotide diphosphorylase (carboxylating) (NNDPR), EC 2.4.2.19
   2 H+ + 5-Phospho-alpha-D-ribose 1-diphosphate + Quinolinate => CO2 + Nicotinate D-ribonucleotide + Diphosphate  (cytosol)
   Genes: WP_091766053.1

45. L-aspartate oxidase (ASPO4)
   L-Aspartate + Menaquinone 8 => H+ + Iminoaspartate + Menaquinol 8  (cytosol)
   Genes: WP_091766050.1

46. L-aspartate oxidase (ASPO5), EC 1.5.99
   L-Aspartate + Fumarate => H+ + Iminoaspartate + Succinate  (cytosol)
   Genes: WP_091766050.1

47. L-aspartate oxidase (ASPO6), EC 1.4.3.16
   L-Aspartate + O2 => H+ + Hydrogen peroxide + Iminoaspartate  (cytosol)
   Genes: WP_091766050.1

48. Biotin synthase (ala-L producing) (BTS2)
   L-Cysteine + Dethiobiotin => L-Alanine + Biotin + 2 H+  (cytosol)
   Genes: WP_091771125.1

49. Alanine transaminase (ALATA_L2)
   L-Alanine + Pyridoxal 5'-phosphate => Pyridoxamine 5'-phosphate + Pyruvate  (cytosol)
   Genes: WP_091767367.1

50. Hypothetical enyme (HYPOE), EC 3.1.3.74
   H2O + Pyridoxamine 5'-phosphate => Phosphate + Pyridoxamine  (cytosol)

51. Pyridoxamine kinase (PYDAMK), EC 2.7.1.35
   ATP + Pyridoxamine => ADP + H+ + Pyridoxamine 5'-phosphate  (cytosol)
   Genes: WP_091764946.1

52. Pyridoxamine 5'-phosphate oxidase (PYAM5PO), EC 1.4.3.5
   H2O + O2 + Pyridoxamine 5'-phosphate => Hydrogen peroxide + Ammonium + Pyridoxal 5'-phosphate  (cytosol)
   Genes: WP_091768109.1

53. D-alanine transaminase (ALATA_D2)
   D-Alanine + Pyridoxal 5'-phosphate => Pyridoxamine 5'-phosphate + Pyruvate  (cytosol)
   Genes: WP_091767367.1

54. Biotin synthase (BTS3r), EC 2.8.1.6
   Dethiobiotin + 2 Sulfur <=> Biotin + Hydrogen sulfide  (cytosol)

55. Biotin synthase (BTS4), EC 2.8.1.6
   S-Adenosyl-L-methionine + Dethiobiotin + Sulfur => Biotin + 5'-Deoxyadenosine + H+ + L-Methionine  (cytosol)
   Genes: WP_091771125.1

56. 3,4-Dihydroxy-2-butanone-4-phosphate synthase (DB4PS), EC 4.1.99.12
   D-Ribulose 5-phosphate => 3,4-dihydroxy-2-butanone 4-phosphate + Formate + H+  (cytosol)
   Genes: WP_091767356.1

57. Riboflavin synthase (RBFSa), EC 2.5.1.78
   4-(1-D-Ribitylamino)-5-aminouracil + 3,4-dihydroxy-2-butanone 4-phosphate => 6,7-Dimethyl-8-(1-D-ribityl)lumazine + 2 H2O + Phosphate  (cytosol)
   Genes: WP_091767353.1 or (WP_091767353.1 and WP_091767359.1)

58. Riboflavin synthase (RBFSb), EC 2.5.1.9
   2 6,7-Dimethyl-8-(1-D-ribityl)lumazine => 4-(1-D-Ribitylamino)-5-aminouracil + Riboflavin  (cytosol)
   Genes: WP_091767353.1 or WP_091767359.1 or (WP_091767353.1 and WP_091767359.1)

59. Riboflavin kinase (RBFK), EC 2.7.1.26
   ATP + Riboflavin => ADP + FMN + H+  (cytosol)
   Genes: WP_091769652.1

60. FMN adenylyltransferase (FMNAT), EC 2.7.7.2
   ATP + FMN + H+ => Flavin adenine dinucleotide oxidized + Diphosphate  (cytosol)
   Genes: WP_091769652.1

61. FMN reductase (FMNRx), EC 1.5.1.42
   FMN + H+ + Nicotinamide adenine dinucleotide - reduced => Reduced FMN + Nicotinamide adenine dinucleotide  (cytosol)
   Genes: WP_091771566.1

62. 1-Deoxy-D-xylulose kinase (DXYLK), EC 2.7.1
   ATP + 1-deoxy-D-xylulose => ADP + 1-deoxy-D-xylulose 5-phosphate + H+  (cytosol)

63. 1-deoxy-D-xylulose reductoisomerase (DXPRIi), EC 1.1.1.267
   1-deoxy-D-xylulose 5-phosphate + H+ + Nicotinamide adenine dinucleotide phosphate - reduced => 2-C-methyl-D-erythritol 4-phosphate + Nicotinamide adenine dinucleotide phosphate  (cytosol)
   Genes: WP_091771317.1

64. 2-C-methyl-D-erythritol 4-phosphate cytidylyltransferase (MEPCT), EC 2.7.7.60
   2-C-methyl-D-erythritol 4-phosphate + CTP + H+ => 4-(cytidine 5'-diphospho)-2-C-methyl-D-erythritol + Diphosphate  (cytosol)
   Genes: WP_091767092.1

65. 4-(cytidine 5'-diphospho)-2-C-methyl-D-erythritol kinase (CDPMEK), EC 2.7.1.148
   4-(cytidine 5'-diphospho)-2-C-methyl-D-erythritol + ATP => 2-phospho-4-(cytidine 5'-diphospho)-2-C-methyl-D-erythritol + ADP + H+  (cytosol)
   Genes: WP_091769387.1

66. 2-C-methyl-D-erythritol 2,4-cyclodiphosphate synthase (MECDPS), EC 4.6.1.12
   2-phospho-4-(cytidine 5'-diphospho)-2-C-methyl-D-erythritol => 2-C-methyl-D-erythritol 2,4-cyclodiphosphate + CMP  (cytosol)
   Genes: WP_091767092.1

67. 2C-methyl-D-erythritol 2,4 cyclodiphosphate dehydratase (MECDPDH2)
   2-C-methyl-D-erythritol 2,4-cyclodiphosphate + Nicotinamide adenine dinucleotide - reduced => 1-hydroxy-2-methyl-2-(E)-butenyl 4-diphosphate + H2O + Nicotinamide adenine dinucleotide  (cytosol)
   Genes: WP_091766900.1

68. 1-hydroxy-2-methyl-2-(E)-butenyl 4-diphosphate reductase (dmpp) (DMPPS), EC 1.17.1.2
   H+ + 1-hydroxy-2-methyl-2-(E)-butenyl 4-diphosphate + Nicotinamide adenine dinucleotide - reduced => Dimethylallyl diphosphate + H2O + Nicotinamide adenine dinucleotide  (cytosol)
   Genes: WP_091769158.1 or WP_091769973.1

69. Dimethylallyltranstransferase (DMATT), EC 2.5.1.1
   Dimethylallyl diphosphate + Isopentenyl diphosphate => Geranyl diphosphate + Diphosphate  (cytosol)
   Genes: WP_091766829.1 or WP_091769227.1

70. Geranyltranstransferase (GRTT), EC 2.5.1.10
   Geranyl diphosphate + Isopentenyl diphosphate => Farnesyl diphosphate + Diphosphate  (cytosol)
   Genes: WP_091766829.1 or WP_091769227.1

71. Octaprenyl pyrophosphate synthase (OCTDPS), EC 2.5.1.90
   Farnesyl diphosphate + 5 Isopentenyl diphosphate => All-trans-Octaprenyl diphosphate + 5 Diphosphate  (cytosol)
   Genes: WP_091769227.1

72. 1,4-dihydroxy-2-naphthoate octaprenyltransferase (DHNAOT4), EC 2.5.1.74
   1,4-Dihydroxy-2-naphthoate + H+ + All-trans-Octaprenyl diphosphate => 2-Demethylmenaquinol 8 + CO2 + Diphosphate  (cytosol)

73. S-adenosylmethione:2-demthylmenaquinole methyltransferase (menaquinone 8) (AMMQLT8), EC 2.1.1.163
   2-Demethylmenaquinol 8 + S-Adenosyl-L-methionine => S-Adenosyl-L-homocysteine + H+ + Menaquinol 8  (cytosol)
   Genes: WP_091768275.1 or WP_091769833.1 or WP_091771163.1

74. Hydroxybenzoate octaprenyltransferase (HBZOPT), EC 2.5.1.39
   4-Hydroxybenzoate + All-trans-Octaprenyl diphosphate => 3-Octaprenyl-4-hydroxybenzoate + Diphosphate  (cytosol)
   Genes: WP_091769089.1

75. Octaprenyl-hydroxybenzoate decarboxylase (OPHBDC), EC 4.1.1.98
   3-Octaprenyl-4-hydroxybenzoate + H+ => 2-Octaprenylphenol + CO2  (cytosol)
   Genes: WP_091768242.1 or WP_091769374.1 or (WP_091768242.1 and WP_091769374.1)

76. 2-Octaprenylphenol hydroxylase (OPHHX)
   2-Octaprenylphenol + 0.5 O2 => 2-Octaprenyl-6-hydroxyphenol  (cytosol)
   Genes: WP_091771167.1

77. Undecaprenyl diphosphate synthase (UDCPDPS), EC 2.5.1, 2.5.1.31, 2.5.1.
   Farnesyl diphosphate + 8 Isopentenyl diphosphate => 8 Diphosphate + Undecaprenyl diphosphate  (cytosol)
   Genes: WP_091771315.1

78. 1-hydroxy-2-methyl-2-(E)-butenyl 4-diphosphate reductase (ipdp) (IPDPS), EC 1.17.1.2
   H+ + 1-hydroxy-2-methyl-2-(E)-butenyl 4-diphosphate + Nicotinamide adenine dinucleotide - reduced => H2O + Isopentenyl diphosphate + Nicotinamide adenine dinucleotide  (cytosol)
   Genes: WP_091769158.1 or WP_091769973.1

79. Thiazole phosphate synthesis (THZPSN3)
   ATP + Dehydroglycine + 1-deoxy-D-xylulose 5-phosphate + H+ + IscS with bound sulfur + Nicotinamide adenine dinucleotide phosphate - reduced => 4-Methyl-5-(2-phosphoethyl)-thiazole + AMP + CO2 + 2 H2O + IscS sulfur acceptor protein + Nicotinamide adenine dinucleotide phosphate + Diphosphate  (cytosol)

80. ISC Cysteine desulfuration (ICYSDS)
   L-Cysteine + IscS sulfur acceptor protein => L-Alanine + IscS with bound sulfur  (cytosol)
   Genes: WP_091770864.1

81. Erythrose 4-phosphate dehydrogenase (E4PD), EC 1.2.1.72
   D-Erythrose 4-phosphate + H2O + Nicotinamide adenine dinucleotide <=> 4-Phospho-D-erythronate + 2 H+ + Nicotinamide adenine dinucleotide - reduced  (cytosol)
   Genes: WP_091771746.1

82. Erythronate 4-phosphate (4per) dehydrogenase (PERD), EC 1.1.1.290
   4-Phospho-D-erythronate + Nicotinamide adenine dinucleotide <=> H+ + Nicotinamide adenine dinucleotide - reduced + 2-Oxo-3-hydroxy-4-phosphobutanoate  (cytosol)

83. GDP diphosphokinase (GDPDPK), EC 2.7.6.5
   ATP + GDP => AMP + H+ + Guanosine 3',5'-bis(diphosphate)  (cytosol)
   Genes: WP_091767476.1

84. Guanosine-3',5'-bis(diphosphate) 3'-diphosphatase (PPGPPDP), EC 3.1.7.2
   H2O + Guanosine 3',5'-bis(diphosphate) => GDP + Diphosphate  (cytosol)
   Genes: WP_091767118.1 or WP_091767476.1

85. GTP cyclohydrolase I (GTPCI), EC 3.5.4.16
   GTP + H2O => 2-Amino-4-hydroxy-6-(erythro-1,2,3-trihydroxypropyl)dihydropteridine triphosphate + Formate + H+  (cytosol)
   Genes: WP_091770563.1 or WP_091771106.1

86. Dihydroneopterin triphosphate pyrophosphatase (DNTPPA), EC 3.6.1.67
   2-Amino-4-hydroxy-6-(erythro-1,2,3-trihydroxypropyl)dihydropteridine triphosphate + H2O => Dihydroneopterin monophosphate + H+ + Diphosphate  (cytosol)
   Genes: WP_091765116.1 or WP_091766461.1 or WP_091770551.1 or WP_091770896.1 or WP_091771474.1 or WP_091771850.1

87. Dihydroneopterin monophosphate dephosphorylase (DNMPPA), EC 3.6.1.-
   Dihydroneopterin monophosphate + H2O => Dihydroneopterin + Phosphate  (cytosol)
   Genes: WP_091765116.1 or WP_091770896.1 or WP_091771850.1

88. Dihydroneopterin aldolase reversible (DHNPA2r), EC 4.1.2.25
   Dihydroneopterin <=> 6-hydroxymethyl dihydropterin + Glycolaldehyde  (cytosol)
   Genes: WP_091765195.1

89. 6-hydroxymethyl-dihydropterin pyrophosphokinase (HPPK2), EC 2.7.6.3
   6-hydroxymethyl dihydropterin + ATP => 6-hydroxymethyl-dihydropterin pyrophosphate + AMP + H+  (cytosol)
   Genes: WP_091767480.1

90. GTP cyclohydrolase II (25drapp) (GTPCII2), EC 3.5.4.25
   GTP + 3 H2O => 2,5-Diamino-6-(ribosylamino)-4-(3H)-pyrimidinone 5'-phosphate + Formate + 2 H+ + Diphosphate  (cytosol)
   Genes: WP_091767356.1

91. Diaminohydroxyphosphoribosylaminopryrimidine deaminase (25drapp) (DHPPDA2), EC 3.5.4.26
   2,5-Diamino-6-(ribosylamino)-4-(3H)-pyrimidinone 5'-phosphate + H+ + H2O => 5-Amino-6-(5'-phosphoribosylamino)uracil + Ammonium  (cytosol)
   Genes: WP_091767362.1 or WP_091768432.1

92. 5-amino-6-(5-phosphoribosylamino)uracil reductase (APRAUR), EC 1.1.1.193
   5-Amino-6-(5'-phosphoribosylamino)uracil + H+ + Nicotinamide adenine dinucleotide phosphate - reduced => 5-Amino-6-(5'-phosphoribitylamino)uracil + Nicotinamide adenine dinucleotide phosphate  (cytosol)
   Genes: WP_091768432.1

93. Pyrimidine phosphatase (PMDPHT), EC 3.1.3.-
   5-Amino-6-(5'-phosphoribitylamino)uracil + H2O => 4-(1-D-Ribitylamino)-5-aminouracil + Phosphate  (cytosol)

94. GTP diphosphokinase (GTPDPK), EC 2.7.6.5
   ATP + GTP => AMP + Guanosine 3'-diphosphate 5'-triphosphate + H+  (cytosol)
   Genes: WP_091767476.1

95. Guanosine 3'-diphosphate 5'-triphosphate 3'-diphosphatase (GDPTPDP), EC 3.1.7.2
   Guanosine 3'-diphosphate 5'-triphosphate + H2O => GTP + Diphosphate  (cytosol)
   Genes: WP_091767118.1 or WP_091767476.1

96. Hydroxymethylpyrimidine kinase (ATP) (HMPK1), EC 2.7.1.49
   4-Amino-5-hydroxymethyl-2-methylpyrimidine + ATP => 4-Amino-2-methyl-5-phosphomethylpyrimidine + ADP + H+  (cytosol)
   Genes: WP_091764946.1 or WP_091769508.1

97. Lipoyl(octanoyl) transferase (LIPOCT)
   H+ + Octanoyl-ACP (n-C8:0ACP) => Acyl carrier protein + Octanoate (protein bound)  (cytosol)
   Genes: WP_091771594.1

98. Lipoate synthase (LIPOS)
   [4Fe-4S] iron-sulfur cluster + 2 S-Adenosyl-L-methionine + H+ + Nicotinamide adenine dinucleotide + Octanoate (protein bound) => [2Fe-2S] iron-sulfur cluster + 2 5'-Deoxyadenosine + 2 Fe2+ + Lipoate (protein bound) + 2 L-Methionine + Nicotinamide adenine dinucleotide - reduced  (cytosol)
   Genes: WP_091767535.1

99. Biotin synthase (BTS5)
   [2Fe-2S] iron-sulfur cluster + S-Adenosyl-L-methionine + Dethiobiotin => [2Fe-1S] desulfurated iron-sulfur cluster + Biotin + 5'-Deoxyadenosine + H+ + L-Methionine  (cytosol)
   Genes: WP_091771125.1

100. SUF [2Fe-2S] regeneration (S2FE2SR)
   [2Fe-1S] desulfurated iron-sulfur cluster + ATP + H2O + SufBCD scaffold complex + SufSE with bound sulfur => ADP + 5 H+ + Phosphate + SufBCD with bound [2Fe-2S] cluster + SufSE sulfur acceptor complex  (cytosol)
   Genes: WP_091767998.1 and WP_091770852.1 and WP_091770854.1 and WP_091770856.1 and WP_091770862.1

101. SUF [2Fe-2S] Synthesis II (S2FE2SS2)
   ATP + Flavin adenine dinucleotide reduced + 2 Fe2+ + H2O + SufBCD with bound [2Fe-2S] cluster + 2 SufSE with bound sulfur => ADP + Flavin adenine dinucleotide oxidized + 7 H+ + Phosphate + SufBCD with two bound [2Fe-2S] clusters + 2 SufSE sulfur acceptor complex  (cytosol)

102. SUF [4Fe-4S] Reduction (S4FE4SR)
   Flavin adenine dinucleotide reduced + 2 H+ + SufBCD with two bound [2Fe-2S] clusters => Flavin adenine dinucleotide oxidized + SufBCD with bound [4Fe-4S] cluster  (cytosol)
   Genes: WP_091770854.1 and WP_091770856.1 and WP_091770862.1

103. SUF [4Fe-4S] Transfer (S4FE4ST)
   4 H+ + SufBCD with bound [4Fe-4S] cluster => [4Fe-4S] iron-sulfur cluster + SufBCD scaffold complex  (cytosol)
   Genes: WP_091768149.1 and WP_091770854.1 and WP_091770856.1 and WP_091770862.1

104. Iron-sulfur cluster damage (peroxide, spontaneous) (FESD1s)
   2 [4Fe-4S] iron-sulfur cluster + 2 H+ + Hydrogen peroxide => 2 [3Fe-4S] damaged iron-sulfur cluster + 2 Fe3+ + 2 H2O  (cytosol)
   Genes: none (spontaneous)

105. Iron-sulfur cluster repair (FESR)
   [3Fe-4S] damaged iron-sulfur cluster + Fe2+ => [4Fe-4S] iron-sulfur cluster  (cytosol)
   Genes: WP_091770225.1

106. SUF Cysteine desulfuration (SCYSDS)
   L-Cysteine + SufSE sulfur acceptor complex => L-Alanine + SufSE with bound sulfur  (cytosol)
   Genes: WP_091767998.1 and WP_091770852.1

107. SUF [2Fe-2S] Transfer (S2FE2ST)
   4 H+ + SufBCD with bound [2Fe-2S] cluster => [2Fe-2S] iron-sulfur cluster + SufBCD scaffold complex  (cytosol)
   Genes: WP_091768149.1 and WP_091770854.1 and WP_091770856.1 and WP_091770862.1

108. 3-methyl-2-oxobutanoate hydroxymethyltransferase (MOHMT), EC 2.1.2.11
   3-Methyl-2-oxobutanoate + H2O + 5,10-Methylenetetrahydrofolate => 2-Dehydropantoate + 5,6,7,8-Tetrahydrofolate  (cytosol)
   Genes: WP_091770170.1

109. 2-dehydropantoate 2-reductase (DPR), EC 1.1.1.169
   2-Dehydropantoate + H+ + Nicotinamide adenine dinucleotide phosphate - reduced => Nicotinamide adenine dinucleotide phosphate + (R)-Pantoate  (cytosol)
   Genes: WP_091771793.1

110. NAD diphosphatase (NADDP), EC 3.6.1.9
   H2O + Nicotinamide adenine dinucleotide => AMP + 2 H+ + NMN  (cytosol)
   Genes: WP_091766675.1 or WP_091769775.1

111. Nicotinamide-nucleotide adenylyltransferase (NMNAT), EC 2.7.7.18
   ATP + H+ + NMN => Nicotinamide adenine dinucleotide + Diphosphate  (cytosol)

112. NAD kinase (NADK), EC 2.7.1.23
   ATP + Nicotinamide adenine dinucleotide => ADP + H+ + Nicotinamide adenine dinucleotide phosphate  (cytosol)
   Genes: WP_091770752.1

113. NAD synthase (nh3) (NADS1), EC 6.3.1.5
   ATP + Deamino-NAD+ + Ammonium => AMP + H+ + Nicotinamide adenine dinucleotide + Diphosphate  (cytosol)
   Genes: WP_091767779.1

114. Pyridoxal kinase (PYDXK), EC 2.7.1.35
   ATP + Pyridoxal => ADP + H+ + Pyridoxal 5'-phosphate  (cytosol)
   Genes: WP_091764946.1

115. Pyridoxine kinase (PYDXNK), EC 2.7.1.35
   ATP + Pyridoxine => ADP + H+ + Pyridoxine 5'-phosphate  (cytosol)
   Genes: WP_091764946.1

116. Pyridoxine 5'-phosphate oxidase (PDX5POi), EC 1.4.3.5
   O2 + Pyridoxine 5'-phosphate => Hydrogen peroxide + Pyridoxal 5'-phosphate  (cytosol)
   Genes: WP_091768109.1

117. Ribosylnicotinamide kinase (RNMK), EC 2.7.1.22
   ATP + N Ribosylnicotinamide C11H15N2O5 => ADP + H+ + NMN  (cytosol)
   Genes: WP_091766564.1

118. Tyrosine lyase (TYRL), EC 4.1.99.19
   S-Adenosyl-L-methionine + Nicotinamide adenine dinucleotide phosphate - reduced + L-Tyrosine => P-Cresol + 5'-Deoxyadenosine + Dehydroglycine + H+ + L-Methionine + Nicotinamide adenine dinucleotide phosphate  (cytosol)
   Genes: WP_091770964.1

Genes: WP_091771492.1, WP_091770140.1, WP_091766735.1, WP_091766950.1, WP_091767367.1, WP_091768275.1, WP_091769833.1, WP_091771163.1, WP_091769552.1, WP_091768432.1, WP_091769364.1, WP_091771760.1, WP_091766050.1, WP_091771125.1, WP_091769387.1, WP_091766867.1, WP_091768996.1, WP_091765085.1, WP_091767356.1, WP_091769877.1, WP_091769988.1, WP_091770998.1, WP_091765195.1, WP_091767362.1, WP_091766829.1, WP_091769227.1, WP_091769158.1, WP_091769973.1, WP_091765116.1, WP_091770896.1, WP_091771850.1, WP_091766461.1, WP_091770551.1, WP_091771474.1, WP_091768887.1, WP_091770235.1, WP_091771793.1, WP_091771317.1, WP_091771746.1, WP_091767178.1, WP_091768876.1, WP_091770225.1, WP_091769652.1, WP_091771566.1, WP_091767476.1, WP_091767118.1, WP_091767773.1, WP_091771335.1, WP_091767799.1, WP_091769010.1, WP_091770563.1, WP_091771106.1, WP_091769089.1, WP_091769113.1, WP_091770049.1, WP_091764946.1, WP_091769508.1, WP_091767480.1, WP_091770864.1, WP_091771594.1, WP_091767535.1, WP_091766900.1, WP_091767092.1, WP_091770170.1, WP_091766675.1, WP_091769775.1, WP_091770752.1, WP_091767779.1, WP_091766053.1, WP_091768242.1, WP_091769374.1, WP_091771167.1, WP_091771635.1, WP_091768109.1, WP_091770057.1, WP_091771293.1, WP_091767395.1, WP_091768871.1, WP_091768132.1, WP_091766849.1, WP_091767353.1, WP_091767359.1, WP_091766564.1, WP_091767998.1, WP_091770852.1, WP_091770854.1, WP_091770856.1, WP_091770862.1, WP_091768149.1, WP_091767193.1, WP_091768604.1, WP_091767347.1, WP_091770964.1, WP_091771315.1, WP_091769050.1